NAD(+) biosynthesis in Janibacter hoylei PVAS-1

Class: Cofactor biosynthesis. Proteins placed by automatic annotation (unreviewed entries).

Sub-pathway: iminoaspartate from L-aspartate (oxidase route)
Step 1 of 1: L-aspartate oxidase (EC 1.4.3.16). Genes: CWN80_04575 (A0A444B8Z5)
  L-aspartate + O2 = iminosuccinate + H2O2 [RHEA:25876]

Sub-pathway: nicotinate D-ribonucleotide from nicotinate
Step 1 of 1: nicotinate phosphoribosyltransferase (EC 6.3.4.21). Genes: CWN80_01650 (A0A444BBA6)
  5-phospho-alpha-D-ribose 1-diphosphate + nicotinate + ATP + H2O = nicotinate beta-D-ribonucleotide + ADP + phosphate + diphosphate [RHEA:36163]

Sub-pathway: quinolinate from L-kynurenine
Step 2 of 3: kynureninase (EC 3.7.1.3). Genes: CWN80_03115 (K1E9J6)
  L-kynurenine + H2O = anthranilate + L-alanine + H(+) [RHEA:16813]
  3-hydroxy-L-kynurenine + H2O = 3-hydroxyanthranilate + L-alanine + H(+) [RHEA:25143]

Sub-pathway: quinolinate from iminoaspartate
Step 1 of 1: quinolinate synthase (EC 2.5.1.72). Genes: nadA (CWN80_08735, K1DUY6)
  iminosuccinate + dihydroxyacetone phosphate = quinolinate + phosphate + 2 H2O + H(+) [RHEA:25888]

Sub-pathway: nicotinate D-ribonucleotide from quinolinate
Step 1 of 1: nicotinate-nucleotide diphosphorylase (carboxylating) (EC 2.4.2.19). Genes: nadC (CWN80_04570, K1E3C7)
  nicotinate beta-D-ribonucleotide + CO2 + diphosphate = quinolinate + 5-phospho-alpha-D-ribose 1-diphosphate + 2 H(+) [RHEA:12733]

Sub-pathway: deamido-NAD(+) from nicotinate D-ribonucleotide
Step 1 of 1: nicotinate-nucleotide adenylyltransferase (EC 2.7.7.18). Genes: nadD (CWN80_02620, K1E9Y4)
  nicotinate beta-D-ribonucleotide + ATP + H(+) = deamido-NAD(+) + diphosphate [RHEA:22860]

Sub-pathway: NAD(+) from deamido-NAD(+) (L-Gln route)
Step 1 of 1: NAD(+) synthase (glutamine-hydrolyzing) (EC 6.3.5.1). Genes: nadE (CWN80_05525, K1DY88)
  deamido-NAD(+) + L-glutamine + ATP + H2O = L-glutamate + AMP + diphosphate + NAD(+) + H(+) [RHEA:24384]
